Lipoprotein biosynthesis (signal peptide cleavage) in Brevibacterium casei

Class: Protein modification. Proteins placed by automatic annotation (unreviewed entries).

Other members. Genes: lspA (I6H47_13760, A0A7T3ZY53)
